One subsystem of eciYali_batch (ecModels, model), a genome-scale metabolic model of Yarrowia lipolytica CLIB122: 18 reactions and 9 genes.

1. acylation of GPI inositol at 2 position, GPI-anchor assembly, step 3 (No1)
   6-(alpha-D-glucosaminyl)-1-phosphatidyl-1D-myo-inositol [endoplasmic reticulum] + palmitoyl-CoA [endoplasmic reticulum] + 0.0017361 prot_Q6CAW6 [cytoplasm] => 6-(alpha-D-glucosaminyl)-O-acyl-1-phosphatidyl-1D-myo-inositol [endoplasmic reticulum] + CoA [endoplasmic reticulum]
   Genes: YALI0C23793g

2. GPI-anchor assembly, step 5 (No1)
   6-(alpha-D-glucosaminyl)-O-acyl-1-phosphatidyl-1D-myo-inositol [endoplasmic reticulum] + dolichyl D-mannosyl phosphate [endoplasmic reticulum] + 5.848e-07 prot_Q6C5K1 [cytoplasm] + 5.848e-07 prot_Q6CGA3 [cytoplasm] => 6-O-[alpha-D-mannosyl-(1-4)-alpha-D-glucosaminyl]-O-acyl-1-phosphatidyl-1D-myo-inositol [endoplasmic reticulum] + dolichyl phosphate [endoplasmic reticulum]
   Genes: YALI0E17391g and YALI0A20922g

3. GPI-anchor assembly, step 6 (No1)
   6-O-[alpha-D-mannosyl-(1-4)-alpha-D-glucosaminyl]-O-acyl-1-phosphatidyl-1D-myo-inositol [endoplasmic reticulum] + phosphatidylethanolamine [endoplasmic reticulum] + 1.477e-06 prot_Q6C0Z3 [cytoplasm] => 6-O-{2-O-[(2-aminoethyl)phosphoryl]-alpha-D-mannosyl-(1-4)-alpha-D-glucosaminyl}-O-acyl-1-phosphatidyl-1D-myo-inositol [endoplasmic reticulum]
   Genes: YALI0F20570g

4. GPI-anchor assembly, step 6 (reversible) (No1)
   6-O-{2-O-[(2-aminoethyl)phosphoryl]-alpha-D-mannosyl-(1-4)-alpha-D-glucosaminyl}-O-acyl-1-phosphatidyl-1D-myo-inositol [endoplasmic reticulum] + 1.477e-06 prot_Q6C0Z3 [cytoplasm] => 6-O-[alpha-D-mannosyl-(1-4)-alpha-D-glucosaminyl]-O-acyl-1-phosphatidyl-1D-myo-inositol [endoplasmic reticulum] + phosphatidylethanolamine [endoplasmic reticulum]
   Genes: YALI0F20570g

5. GPI-anchor assembly, step 5 (reversible) (No1)
   6-O-[alpha-D-mannosyl-(1-4)-alpha-D-glucosaminyl]-O-acyl-1-phosphatidyl-1D-myo-inositol [endoplasmic reticulum] + dolichyl phosphate [endoplasmic reticulum] + 5.848e-07 prot_Q6C5K1 [cytoplasm] + 5.848e-07 prot_Q6CGA3 [cytoplasm] => 6-(alpha-D-glucosaminyl)-O-acyl-1-phosphatidyl-1D-myo-inositol [endoplasmic reticulum] + dolichyl D-mannosyl phosphate [endoplasmic reticulum]
   Genes: YALI0E17391g and YALI0A20922g

6. acylation of GPI inositol at 2 position, GPI-anchor assembly, step 3 (reversible) (No1)
   6-(alpha-D-glucosaminyl)-O-acyl-1-phosphatidyl-1D-myo-inositol [endoplasmic reticulum] + CoA [endoplasmic reticulum] + 5.3112e-05 prot_Q6CAW6 [cytoplasm] => 6-(alpha-D-glucosaminyl)-1-phosphatidyl-1D-myo-inositol [endoplasmic reticulum] + palmitoyl-CoA [endoplasmic reticulum]
   Genes: YALI0C23793g

7. GPI-anchor assembly, step 2 (reversible) (No1)
   6-(alpha-D-glucosaminyl)-1-phosphatidyl-1D-myo-inositol [endoplasmic reticulum] + acetate [endoplasmic reticulum] + H+ [endoplasmic reticulum] + 5.8603e-06 prot_Q6C513 [cytoplasm] => 6-(N-acetyl-alpha-D-glucosaminyl)-1-phosphatidyl-1D-myo-inositol [endoplasmic reticulum] + H2O [endoplasmic reticulum]
   Genes: YALI0E21934g

8. GPI-anchor assembly, step 2 (No1)
   6-(N-acetyl-alpha-D-glucosaminyl)-1-phosphatidyl-1D-myo-inositol [endoplasmic reticulum] + H2O [endoplasmic reticulum] + 1.7253e-06 prot_Q6C513 [cytoplasm] => 6-(alpha-D-glucosaminyl)-1-phosphatidyl-1D-myo-inositol [endoplasmic reticulum] + acetate [endoplasmic reticulum] + H+ [endoplasmic reticulum]
   Genes: YALI0E21934g

9. GPI-anchor assembly, step 7 (No1)
   dolichyl D-mannosyl phosphate [endoplasmic reticulum] + 6-O-{2-O-[(2-aminoethyl)phosphoryl]-alpha-D-mannosyl-(1-4)-alpha-D-glucosaminyl}-O-acyl-1-phosphatidyl-1D-myo-inositol [endoplasmic reticulum] + 5.848e-07 prot_Q6C216 [cytoplasm] => dolichyl phosphate [endoplasmic reticulum] + 6-O-{alpha-D-mannosyl-(1-6)-2-O-[(2-aminoethyl)phosphoryl]-alpha-D-mannosyl-(1-4)-alpha-D-glucosaminyl}-O-acyl-1-phosphatidyl-1D-myo-inositol [endoplasmic reticulum]
   Genes: YALI0F11649g

10. GPI-anchor assembly, step 7 (reversible) (No1)
   dolichyl phosphate [endoplasmic reticulum] + 6-O-{alpha-D-mannosyl-(1-6)-2-O-[(2-aminoethyl)phosphoryl]-alpha-D-mannosyl-(1-4)-alpha-D-glucosaminyl}-O-acyl-1-phosphatidyl-1D-myo-inositol [endoplasmic reticulum] + 5.848e-07 prot_Q6C216 [cytoplasm] => dolichyl D-mannosyl phosphate [endoplasmic reticulum] + 6-O-{2-O-[(2-aminoethyl)phosphoryl]-alpha-D-mannosyl-(1-4)-alpha-D-glucosaminyl}-O-acyl-1-phosphatidyl-1D-myo-inositol [endoplasmic reticulum]
   Genes: YALI0F11649g

11. GPI-anchor assembly, step 8 (No1)
   6-O-{alpha-D-mannosyl-(1-6)-2-O-[(2-aminoethyl)phosphoryl]-alpha-D-mannosyl-(1-4)-alpha-D-glucosaminyl}-O-acyl-1-phosphatidyl-1D-myo-inositol [endoplasmic reticulum] + dolichyl D-mannosyl phosphate [endoplasmic reticulum] + 5.848e-07 prot_Q6CAB8 [cytoplasm] => 6-O-{alpha-D-mannosyl-(1-2)-alpha-D-mannosyl-(1-6)-2-O-[(2-aminoethyl)phosphoryl]-alpha-D-mannosyl-(1-4)-alpha-D-glucosaminyl}-O-acyl-1-phosphatidyl-1D-myo-inositol [endoplasmic reticulum]
   Genes: YALI0D04202g

12. GPI-anchor assembly, step 9 (arm)
   6-O-{alpha-D-mannosyl-(1-2)-alpha-D-mannosyl-(1-6)-2-O-[(2-aminoethyl)phosphoryl]-alpha-D-mannosyl-(1-4)-alpha-D-glucosaminyl}-O-acyl-1-phosphatidyl-1D-myo-inositol + phosphatidylethanolamine => pmet_y000523  (endoplasmic reticulum)
   Genes: YALI0E03960g or YALI0E12089g

13. GPI-anchor assembly, step 9 (No1)
   pmet_y000523 [endoplasmic reticulum] + 1.6633e-07 prot_Q6C741 [cytoplasm] => 6-[6-(2-aminoethylphosphoryl)-alpha-mannosyl-(1-6)-2-(2-aminoethylphosphoryl)-alpha-mannosyl-(1-6)-alpha-2-(2-aminoethylphosphoryl)mannosyl-(1-4)-alpha-glucosaminyl]-O-acyl-1-phosphatidyl-1D-myo-inositol [endoplasmic reticulum] + diglyceride [endoplasmic reticulum]
   Genes: YALI0E03960g

14. GPI-anchor assembly, step 9 (reversible) (arm)
   6-[6-(2-aminoethylphosphoryl)-alpha-mannosyl-(1-6)-2-(2-aminoethylphosphoryl)-alpha-mannosyl-(1-6)-alpha-2-(2-aminoethylphosphoryl)mannosyl-(1-4)-alpha-glucosaminyl]-O-acyl-1-phosphatidyl-1D-myo-inositol + diglyceride => pmet_y000523_REV  (endoplasmic reticulum)
   Genes: YALI0E03960g or YALI0E12089g

15. GPI-anchor assembly, step 9 (reversible) (No1)
   1.6633e-07 prot_Q6C741 [cytoplasm] + pmet_y000523_REV [endoplasmic reticulum] => 6-O-{alpha-D-mannosyl-(1-2)-alpha-D-mannosyl-(1-6)-2-O-[(2-aminoethyl)phosphoryl]-alpha-D-mannosyl-(1-4)-alpha-D-glucosaminyl}-O-acyl-1-phosphatidyl-1D-myo-inositol [endoplasmic reticulum] + phosphatidylethanolamine [endoplasmic reticulum]
   Genes: YALI0E03960g

16. GPI-anchor assembly, step 8 (reversible) (No1)
   6-O-{alpha-D-mannosyl-(1-2)-alpha-D-mannosyl-(1-6)-2-O-[(2-aminoethyl)phosphoryl]-alpha-D-mannosyl-(1-4)-alpha-D-glucosaminyl}-O-acyl-1-phosphatidyl-1D-myo-inositol [endoplasmic reticulum] + 5.848e-07 prot_Q6CAB8 [cytoplasm] => 6-O-{alpha-D-mannosyl-(1-6)-2-O-[(2-aminoethyl)phosphoryl]-alpha-D-mannosyl-(1-4)-alpha-D-glucosaminyl}-O-acyl-1-phosphatidyl-1D-myo-inositol [endoplasmic reticulum] + dolichyl D-mannosyl phosphate [endoplasmic reticulum]
   Genes: YALI0D04202g

17. GPI-anchor assembly, step 9 (reversible) (No2)
   1.6633e-07 prot_Q6C664 [cytoplasm] + pmet_y000523_REV [endoplasmic reticulum] => 6-O-{alpha-D-mannosyl-(1-2)-alpha-D-mannosyl-(1-6)-2-O-[(2-aminoethyl)phosphoryl]-alpha-D-mannosyl-(1-4)-alpha-D-glucosaminyl}-O-acyl-1-phosphatidyl-1D-myo-inositol [endoplasmic reticulum] + phosphatidylethanolamine [endoplasmic reticulum]
   Genes: YALI0E12089g

18. GPI-anchor assembly, step 9 (No2)
   pmet_y000523 [endoplasmic reticulum] + 1.6633e-07 prot_Q6C664 [cytoplasm] => 6-[6-(2-aminoethylphosphoryl)-alpha-mannosyl-(1-6)-2-(2-aminoethylphosphoryl)-alpha-mannosyl-(1-6)-alpha-2-(2-aminoethylphosphoryl)mannosyl-(1-4)-alpha-glucosaminyl]-O-acyl-1-phosphatidyl-1D-myo-inositol [endoplasmic reticulum] + diglyceride [endoplasmic reticulum]
   Genes: YALI0E12089g

Subsystem: Glycosylphosphatidylinositol (GPI)-anchor biosynthesis